L-threonine biosynthesis in Toxoplasma gondii

Class: Amino-acid biosynthesis. Proteins placed by automatic annotation (unreviewed entries).

Sub-pathway: L-threonine from L-aspartate
Step 1 of 5: aspartate kinase (EC 2.7.2.4). Genes: TGRH88_046700 (A0A7J6K148)
  L-aspartate + ATP = 4-phospho-L-aspartate + ADP [RHEA:23776]
